# Taurine and hypotaurine metabolism - Morganella morganii
KEGG pathway mmk00430
Organism: Morganella morganii (Prokaryotes > Bacteria > Enterobacteria > Morganella)
The steps and any description are KEGG's general ones. This genome's genes are matched to them by orthology.
Class: Metabolism > Metabolism of other amino acids

Phosphate acetyltransferase-acetate kinase pathway, acetyl-CoA => acetate (module M00579, complete in this genome):
1. Acetyl-CoA <=> Acetyl phosphate. Acetyl-CoA + Orthophosphate <=> CoA + Acetyl phosphate (R00230, EC 2.3.1.8). Catalysed by phosphate acetyltransferase: MU9_2567.
2. Acetyl phosphate <=> Acetate. ATP + Acetate <=> ADP + Acetyl phosphate (R00315, EC 2.7.2.1). Catalysed by acetate kinase: MU9_2566.

Further reactions:
  L-Cysteate => Taurine. L-Cysteate <=> Taurine + CO2 (R01682, EC 4.1.1.15). Catalysed by glutamate decarboxylase: MU9_484.
  Taurine => 5-L-Glutamyl-taurine. (5-L-Glutamyl)-peptide + Taurine <=> Peptide + 5-L-Glutamyl-taurine (R01687, EC 2.3.2.2). Catalysed by gamma-glutamyltranspeptidase / glutathione hydrolase: MU9_1188.
  Taurine => Aminoacetaldehyde + Sulfite. Taurine + 2-Oxoglutarate + Oxygen <=> Sulfite + Aminoacetaldehyde + Succinate + CO2 (R05320, EC 1.14.11.17). Catalysed by taurine dioxygenase: MU9_3342.
  3-Sulfino-L-alanine => Hypotaurine. 3-Sulfino-L-alanine <=> Hypotaurine + CO2 (R02466, EC 4.1.1.15). Catalysed by glutamate decarboxylase: MU9_484.

Modules complete in this genome:
  Phosphate acetyltransferase-acetate kinase pathway, acetyl-CoA => acetate (M00579)
